Oxidative phosphorylation in Pseudomonas thivervalensis

Class: Energy metabolism. Proteins placed by automatic annotation (unreviewed entries).

Member: cytochrome-c oxidase (EC 7.1.1.9). Genes: ccoN (CEQ51_10505, A0A176NG17), ccoN (CEQ51_10485, A0A176NG22), ctaD (CEQ51_29100, A0A2Z5A1M3)
  4 Fe(II)-[cytochrome c] + O2 + 8 H(+)(in) = 4 Fe(III)-[cytochrome c] + 2 H2O + 4 H(+)(out) [RHEA:11436]
Other members. Genes: ccoP (CEQ51_10520, A0A2Z4ZAB3), ccoP (CEQ51_10500, A0A2Z4ZAV8)
